Organism: Tenacibaculum pelagium. Proteins placed by automatic annotation (unreviewed entries).

Sub-pathway: (S)-dihydroorotate from bicarbonate
Step 1 of 3: carbamoyl-phosphate synthase (glutamine-hydrolyzing) (EC 6.3.5.5); glutaminase (EC 3.5.1.2). Genes: carA (H3Z83_03360, A0A839AMF6)
  hydrogencarbonate + L-glutamine + 2 ATP + H2O = carbamoyl phosphate + L-glutamate + 2 ADP + phosphate + 2 H(+) [RHEA:18633]
  L-glutamine + H2O = L-glutamate + NH4(+) [RHEA:15889]
Step 2 of 3: aspartate carbamoyltransferase (EC 2.1.3.2). Genes: pyrB (H3Z83_01750, A0A839ANF0)
  carbamoyl phosphate + L-aspartate = N-carbamoyl-L-aspartate + phosphate + H(+) [RHEA:20013]

Sub-pathway: orotate from (S)-dihydroorotate (quinone route)
Step 1 of 1: dihydroorotate dehydrogenase (quinone) (EC 1.3.5.2). Genes: pyrD (H3Z83_00175, A0A839ALA0)
  (S)-dihydroorotate + a quinone = orotate + a quinol [RHEA:30187]

Sub-pathway: UMP from orotate
Step 1 of 2: orotate phosphoribosyltransferase (EC 2.4.2.10). Genes: pyrE (H3Z83_08205, A0A839AN12)
  orotidine 5'-phosphate + diphosphate = orotate + 5-phospho-alpha-D-ribose 1-diphosphate [RHEA:10380]
Step 2 of 2: orotidine-5'-phosphate decarboxylase (EC 4.1.1.23). Genes: pyrF (H3Z83_03830, A0A839AKJ1)
  orotidine 5'-phosphate + H(+) = UMP + CO2 [RHEA:11596]

Pathway: UMP biosynthesis via de novo pathway (pyrimidine metabolism) in Tenacibaculum pelagium.
